Glycolysis in Malus domestica

Class: Carbohydrate degradation. Proteins placed by automatic annotation (unreviewed entries).

Sub-pathway: D-glyceraldehyde 3-phosphate and glycerone phosphate from D-glucose
Step 1 of 4: hexokinase (EC 2.7.1.1). Genes: HXK1 (A0A068EPI9), DVH24_029358 (A0A498HYH9), DVH24_018031 (A0A498KCU6)
  a D-hexose + ATP = a D-hexose 6-phosphate + ADP + H(+) [RHEA:22740]
  D-fructose + ATP = D-fructose 6-phosphate + ADP + H(+) [RHEA:16125]
Step 2 of 4: glucose-6-phosphate isomerase (EC 5.3.1.9). Genes: pgi (DVH24_016722, A0A498HT28), pgi (DVH24_012859, A0A498HUB1), pgi (DVH24_020253, A0A498J6T7), pgi (DVH24_033580, A0A498JF68)
  alpha-D-glucose 6-phosphate = beta-D-fructose 6-phosphate [RHEA:11816]
Step 3 of 4: diphosphate--fructose-6-phosphate 1-phosphotransferase (EC 2.7.1.90). Genes: PFP-BETA (DVH24_016926, A0A498IWP2), PFP-BETA (DVH24_032375, A0A498J366), PFP-BETA (DVH24_011763, A0A498JU95)
  beta-D-fructose 6-phosphate + diphosphate = beta-D-fructose 1,6-bisphosphate + phosphate + H(+) [RHEA:13613]
Step 3 of 4: 6-phosphofructokinase (EC 2.7.1.11). Genes: PFK (DVH24_027426, A0A498H7H5), DVH24_027425 (A0A498HCY6), PFK (DVH24_012392, A0A498HMI2), DVH24_021233 (A0A498HYQ8), PFK (DVH24_000306, A0A498J293), PFK (DVH24_020805, A0A498JDI4), PFK (DVH24_011838, A0A498JZR9), PFK (DVH24_018048, A0A498KF27), DVH24_014427 (A0A498KL07), DVH24_022778 (A0A498KQA5)
  beta-D-fructose 6-phosphate + ATP = beta-D-fructose 1,6-bisphosphate + ADP + H(+) [RHEA:16109]
Step 4 of 4: fructose-bisphosphate aldolase (EC 4.1.2.13). Genes: DVH24_027684 (A0A498HE05), DVH24_007479 (A0A498HMT0), DVH24_033663 (A0A498HR86), DVH24_019121 (A0A498I550), DVH24_040399 (A0A498IAJ9), DVH24_034995 (A0A498IHE9), DVH24_005753 (A0A498IK15), DVH24_041861 (A0A498IUP7), DVH24_042468 (A0A498J1G2), DVH24_021362 (A0A498JVZ3), DVH24_038250 (A0A498K9C5), DVH24_039007 (A0A498KGX5)
  beta-D-fructose 1,6-bisphosphate = D-glyceraldehyde 3-phosphate + dihydroxyacetone phosphate [RHEA:14729]

Sub-pathway: pyruvate from D-glyceraldehyde 3-phosphate
Step 3 of 5: phosphoglycerate mutase (2,3-diphosphoglycerate-dependent) (EC 5.4.2.11); phosphoglycerate mutase (2,3-diphosphoglycerate-independent) (EC 5.4.2.12). Genes: apgm (Q9ZS53), DVH24_036403 (A0A498IJ97), DVH24_014975 (A0A498K2E9)
  (2R)-2-phosphoglycerate = (2R)-3-phosphoglycerate [RHEA:15901]
Step 5 of 5: pyruvate kinase (EC 2.7.1.40). Genes: DVH24_007726 (A0A498HIB8), DVH24_013396 (A0A498HIX3), DVH24_001736 (A0A498I324), DVH24_019822 (A0A498I419), DVH24_040175 (A0A498I5L3), DVH24_004801 (A0A498IFY2), DVH24_009244 (A0A498IKR9), DVH24_021908 (A0A498IWG0), DVH24_034433 (A0A498J157), DVH24_024844 (A0A498JHW9), DVH24_007752 (A0A498JQT3), DVH24_035660 (A0A498JTW9), DVH24_037985 (A0A498K862), DVH24_025696 (A0A498KDW3), DVH24_022473 (A0A498KJG6)
  pyruvate + ATP = phosphoenolpyruvate + ADP + H(+) [RHEA:18157]

Not placed at a step:
Other members. Genes: HK (K4HV56), DVH24_027403 (A0A498HDZ8), DVH24_012995 (A0A498HVW3), DVH24_030235 (A0A498HZG9), DVH24_019103 (A0A498I2I0), DVH24_023656 (A0A498I5A6), DVH24_035008 (A0A498IHU7), DVH24_033013 (A0A498INK3), DVH24_013172 (A0A498IPF2), DVH24_028733 (A0A498J0B4), DVH24_000284 (A0A498J1W7), DVH24_013704 (A0A498JBM3), DVH24_024544 (A0A498JH40), DVH24_008996 (A0A498JSH1), PFP-ALPHA (DVH24_009584, A0A498JT62), DVH24_003849 (A0A498K776), DVH24_038546 (A0A498KFD4), DVH24_026117 (A0A498KII6), DVH24_022695 (A0A498KN40)
